Exchange and demand reactions in unclassified Succinatimonas (metagenomic species pangenome msp_1526)
Subsystem of Gut microbiome atlas model msp_1526, a genome-scale metabolic model of unclassified Succinatimonas (metagenomic species pangenome msp_1526). It holds 119 reactions.

Boundary reactions, boundary, both ways: Cl-; Cu2+; Mg; Ca2+; H2O; Fe2+; fe3; L-Alanine; L-Arginine; L-Asparagine; L-Aspartate; L-Cysteine; L-Glutamate; L-Glutamine; L-Histidine; L-Isoleucine; L-Leucine; L-Lysine; L-Methionine; L-Phenylalanine; L-Threonine; L-Tryptophan; L-Tyrosine; L-Valine; Glycine; L-Proline; Mn2+; Co2+; Folate; H+; Zn2+; L-Serine.
Boundary reactions, boundary, closed by default: Sulfate; NH3; O2; H2S; Amylotriose; BIOT; Cytidine; D-Alanine; Deoxyguanosine; Deoxyinosine; Deoxyuridine; D-Serine; GLUM; Glycerol; GSH; Guanine; Homocysteine; L-Inositol; Ornithine; PPi; XAN; 5'-Deoxyadenosine; Calomide; Citrate; Cys-Gly; Glycolaldehyde; Maltohexaose; N-Acetyl-D-glucosamine; PM; Putrescine; Sorbitol; Spermidine; Thiamin; Adenine; Nicotinamide; 4-Hydroxybenzoate; D-Glutamate; Siroheme; Menaquinone 7; 2-Demethylmenaquinone 8; Menaquinone 8; Ubiquinone-8; ABEE; Neu5Ac; Nicotinamide ribonucleotide; L-Fucose; Arabinan; Amylose; H2O2; Sulfite.
Boundary reactions, boundary, leaves the system: Biomass; D-Lactate; Formate; Propionate; CO2; Acetate; Succinate; Acetaldehyde; Choline; Acetoacetate; Fumarate; indol; Isovaleric acid.
Boundary reactions, boundary, enters the system: Phosphate; D-Glucose; Adenosine; AMP; Deoxyadenosine; Deoxycytidine; D-Ribose; Heme; HYXN; Inosine; L-Arabinose; Maltose; Niacin; Pyridoxal; Riboflavin; Sucrose; Thyminose; Uracil; Uridine; D-Arabinose; PAN; D-Fructose; beta D-Galactose; Starch.